AGORA2 Enterobacter cloacae ERR2221117: Unassigned
Organism: Enterobacter cloacae ERR2221117
5 reactions and 3 genes.

1. Propanoate:CoA ligase (AMP-forming) irreversible
   ATP + H+ + Propionate => Propinol adenylate + Diphosphate  (cytosol)
   Genes: ERR2221117.contigs.RAST.CDS.2748

2. Propinol Adenylate:Coa Ligase (AMP-Forming) Ec:6.2.1.17 Ec:6.2.1.1
   Propinol adenylate + CoA <=> AMP + H+ + Propanoyl-CoA  (cytosol)
   Genes: ERR2221117.contigs.RAST.CDS.2748

3. ATP:(R)-Glycerate 3-Phosphotransferase Ec:2.7.1.31
   ATP + D-glycerate => 3-Phospho-D-glycerate + ADP + H+  (cytosol)
   Genes: ERR2221117.contigs.RAST.CDS.2597

4. Isocitrate:NADP+ Oxidoreductase (Decarboxylating) Ec:1.1.1.42
   Isocitrate + NADP+ <=> oxalatosuccinate(3-) + H+ + NADPH  (cytosol)
   Genes: ERR2221117.contigs.RAST.CDS.4273

5. Oxalosuccinate:NADP+ Oxidoreductase (Decarboxylating) Ec:1.1.1.42
   oxalatosuccinate(3-) + H+ => 2-Oxoglutarate + CO2  (cytosol)
   Genes: ERR2221117.contigs.RAST.CDS.4273